One subsystem of KBase model GCF_000019485.1, a genome-scale metabolic model of Picosynechococcus sp. PCC 7002: 3 reactions and 2 genes.
The model file names no subsystems; reactions are grouped by the subsystem or pathway that their identifiers have in BiGG, VMH, KEGG or MetaCyc, so a group may be only a fragment of its pathway.

1. L-lysine carboxy-lyase (cadaverine-forming), EC 4.1.1.18
   L-Lysine + H+ => CO2 + Cadaverine  (cytosol)
   Genes: SYNPCC7002_RS05780

2. 6-Amino-2-oxohexanoate cyclation
   2-Oxo-6-aminocaproate => H2O + H+ + delta1-Piperideine-2-carboxylate  (cytosol)

3. N6-(L-1,3-Dicarboxypropyl)-L-lysine:NAD+ oxidoreductase, EC 1.5.1.9
   H2O + NAD + Saccharopine <=> NADH + L-Glutamate + H+ + 2-Aminoadipate 6-semialdehyde  (cytosol)
   Genes: SYNPCC7002_RS06450

Genes: SYNPCC7002_RS05780, SYNPCC7002_RS06450

Subsystem: Lysine degradation